Serine biosynthesis in Leptogranulimonas caecicola TOC12

Genome GCF_023168405.1 (Actinomycetota); 3 of 4 orthologous groups present.

- SerA, Phosphoglycerate dehydrogenase (COG0111; EC 1.1.1.95): OR601_RS00425 (WP_265591805.1, 316 aa), OR601_RS00830 (WP_265592352.1, 124 aa), OR601_RS00835 (WP_265591863.1, 125 aa), OR601_RS06610 (WP_265591443.1, 387 aa), OR601_RS07655 (WP_265591605.1, 340 aa)
  (2R)-3-phosphoglycerate + NAD(+) = 3-phosphooxypyruvate + NADH + H(+)
- SerC, Phosphoserine aminotransferase (COG1932; EC 2.6.1.52): OR601_RS06605 (WP_265591442.1, 366 aa)
  (1) O-phospho-L-serine + 2-oxoglutarate = 3-phosphooxypyruvate + L-glutamate. (2) 4-(phosphooxy)-L-threonine + 2-oxoglutarate = (R)-3-hydroxy-2-oxo-4-phosphooxybutanoate + L-glutamate
- SerB, Phosphoserine phosphatase (COG0560; EC 3.1.3.3): OR601_RS01445 (WP_265591955.1, 238 aa)
  (1) O-phospho-L-serine + H2O = L-serine + phosphate. (2) O-phospho-D-serine + H2O = D-serine + phosphate
Not found in this genome: GlyA (COG0112)
